Organism: Amborella trichopoda
Source: MapMan bin assignment (PLAZA 5.0)

Genes assigned to this bin (3):
- ATR0165G009
- ATR0104G016
- ATR0686G237

MapMan bin: Lipid metabolism > sphingolipid biosynthesis > sphingosine transfer protein
Identifier: 5.4.7
Parent bin: Lipid metabolism > sphingolipid biosynthesis
